Target: Mrpl44
Organism: Mus musculus (translated from human by orthology)
Evidence: text mining, prediction, high-throughput screens or automatic expansion of pathway diagrams; not curated as such by hand
Identifier: Q9CY73
Protein name: Large ribosomal subunit protein mL44

Text-mined or predicted regulation:
- Transcription factors without a cited paper, each regulates transcription of Mrpl44: Bclaf1, Elf1 [ENCODE-proximal]; Cebpa, E2f4, Ets1, Foxp1, Hnf4a, Mitf, Tfap2c, Tp53 [PAZAR, DoRothEA confidence D]; Zzz3 [ReMap, DoRothEA confidence D]